Pathway: Teichoic acid biosynthesis - Ralstonia mannitolilytica
KEGG pathway rmn00552
Organism: Ralstonia mannitolilytica (Prokaryotes > Bacteria > Betaproteobacteria > Ralstonia)
Derived from the reference map by orthology, which does not show that the pathway is active here.
Only part of this genome's gene assignments is listed here.
Class: Metabolism > Glycan biosynthesis and metabolism

Reactions
* di-trans,poly-cis-Undecaprenyl diphosphate => di-trans,poly-cis-Undecaprenyl phosphate. di-trans,poly-cis-Undecaprenyl diphosphate + H2O <=> di-trans,poly-cis-Undecaprenyl phosphate + Orthophosphate (R05627, EC 3.6.1.27). Catalysed by undecaprenyl-diphosphatase: TK49_01000, TK49_07580, TK49_22515; undecaprenyl-diphosphatase: TK49_01635, TK49_19200.
